FAD biosynthesis in Methylobacillus rhizosphaerae

Class: Cofactor biosynthesis. Proteins placed by automatic annotation (unreviewed entries).

Sub-pathway: FAD from FMN
Step 1 of 1: FAD synthase (EC 2.7.7.2); riboflavin kinase (EC 2.7.1.26). Genes: SAMN05192560_0354 (A0A238Y1B1)
  FMN + ATP + H(+) = FAD + diphosphate [RHEA:17237]
  riboflavin + ATP = FMN + ADP + H(+) [RHEA:14357]
